Ligand: LAMA5
Organism: Sus scrofa

Receptors in cell-cell communication lists:
- BCAM: listed by ConnectomeDB2025; inferred from the human pair; PMID 11133776, 12244066
- CD44: listed by ConnectomeDB2025; inferred from the human pair; PMID 15256450
- DAG1 (Dystroglycan 1): listed by ConnectomeDB2025; inferred from the human pair; PMID 14701821, 16709410
- ITGA3: listed by ConnectomeDB2025; inferred from the human pair; PMID 16413178, 9624186
- ITGA6: listed by ConnectomeDB2025; inferred from the human pair; PMID 10194432, 16413178
- ITGA7: listed by ConnectomeDB2025; inferred from the human pair; PMID 16413178
- ITGB1 (Integrin beta-1): listed by ConnectomeDB2025; inferred from the human pair; PMID 10194432, 16413178, 9624186
- ITGB4: listed by ConnectomeDB2025; inferred from the human pair; PMID 16413178